MapMan bin: RNA processing > organelle machinery > pre-mRNA splicing > mitochondrial RNA splicing > splicing factor (CFM9)
Species: Lupinus albus
Database: MapMan bin assignment (PLAZA 5.0)
Identifier: 16.11.4.2.7
Parent bin: RNA processing > organelle machinery > pre-mRNA splicing > mitochondrial RNA splicing

Genes assigned to this bin (1):
- Lalb_Chr11g0068561
